Pathway: Alanine, aspartate and glutamate metabolism - Phodopus roborovskii (desert hamster)
KEGG pathway prob00250
Organism: Phodopus roborovskii (desert hamster) (Eukaryotes > Animals > Mammals > Rodents)
Projected from a reference pathway through KEGG orthologs, so not all of it need apply to this organism.
Class: Metabolism > Amino acid metabolism

GABA (gamma-Aminobutyrate) shunt (module M00027, complete in this genome):
1) L-Glutamate => 4-Aminobutanoate. L-Glutamate <=> 4-Aminobutanoate + CO2 (R00261, EC 4.1.1.15). Catalysed by glutamate decarboxylase: Gad1 (127222435), Gad2 (127237440).
2) 4-Aminobutanoate <=> Succinate semialdehyde. 4-Aminobutanoate + 2-Oxoglutarate <=> Succinate semialdehyde + L-Glutamate (R01648, EC 2.6.1.19). Catalysed by 4-aminobutyrate aminotransferase / (S)-3-amino-2-methylpropionate transaminase: Abat (127219650).
3) Succinate semialdehyde => Succinate. Succinate semialdehyde + NAD+ + H2O <=> Succinate + NADH + H+ (R00713, EC 1.2.1.24). Catalysed by succinate-semialdehyde dehydrogenase: Aldh5a1 (127229385).

Further reactions:
L-Glutamate <=> Ammonia + 2-Oxoglutarate. L-Glutamate + NAD+ + H2O <=> 2-Oxoglutarate + Ammonia + NADH + H+ (R00243, EC 1.4.1.3). Catalysed by glutamate dehydrogenase (NAD(P)+): Glud1 (127238311).
L-Glutamate <=> Ammonia + 2-Oxoglutarate. L-Glutamate + NADP+ + H2O <=> 2-Oxoglutarate + Ammonia + NADPH + H+ (R00248, EC 1.4.1.3). Catalysed by glutamate dehydrogenase (NAD(P)+): Glud1.
L-Glutamate => L-Glutamine. ATP + L-Glutamate + Ammonia <=> ADP + Orthophosphate + L-Glutamine (R00253, EC 6.3.1.2). Catalysed by glutamine synthetase: Glul (127223425).
L-Glutamine => Ammonia + L-Glutamate. L-Glutamine + H2O <=> L-Glutamate + Ammonia (R00256, EC 3.5.1.2, 6.3.5.5). Catalysed by glutaminase: Gls2 (127215638), Gls (127226207); carbamoyl-phosphate synthase / aspartate carbamoyltransferase / dihydroorotase: Cad (127220084).
Ammonia => Carbamoyl phosphate. 2 ATP + Ammonia + CO2 + H2O <=> 2 ADP + Orthophosphate + Carbamoyl phosphate (R00149, EC 6.3.4.16). Catalysed by carbamoyl-phosphate synthase (ammonia): Cps1 (127226400).
L-Glutamine => Carbamoyl phosphate. 2 ATP + L-Glutamine + HCO3- + H2O <=> 2 ADP + Orthophosphate + L-Glutamate + Carbamoyl phosphate (R00575, EC 6.3.5.5). Catalysed by carbamoyl-phosphate synthase / aspartate carbamoyltransferase / dihydroorotase: Cad.
2-Oxoglutaramate => 2-Oxoglutarate. 2-Oxoglutaramate + H2O <=> 2-Oxoglutarate + Ammonia (R00269, EC 3.5.1.3). Catalysed by omega-amidase: Nit2 (127227402).
L-Glutamine => D-Glucosamine 6-phosphate. L-Glutamine + D-Fructose 6-phosphate <=> L-Glutamate + D-Glucosamine 6-phosphate (R00768, EC 2.6.1.16). Catalysed by glutamine---fructose-6-phosphate transaminase (isomerizing): Gfpt2 (127219361), Gfpt1 (127236028).
L-Glutamine => 5-Phosphoribosylamine. 5-Phosphoribosylamine + Diphosphate + L-Glutamate <=> L-Glutamine + 5-Phospho-alpha-D-ribose 1-diphosphate + H2O (R01072, EC 2.4.2.14). Catalysed by amidophosphoribosyltransferase: Ppat (127232265).
(S)-1-Pyrroline-5-carboxylate <=> L-Glutamate. (S)-1-Pyrroline-5-carboxylate + NAD+ + 2 H2O <=> L-Glutamate + NADH + H+ (R00707, EC 1.2.1.88). Catalysed by 1-pyrroline-5-carboxylate dehydrogenase: Aldh4a1 (127213169).
(S)-1-Pyrroline-5-carboxylate <=> L-Glutamate. (S)-1-Pyrroline-5-carboxylate + NADP+ + 2 H2O <=> L-Glutamate + NADPH + H+ (R00708, EC 1.2.1.88). Catalysed by 1-pyrroline-5-carboxylate dehydrogenase: Aldh4a1.
Citrate => beta-Citryl-L-glutamate. ATP + Citrate + L-Glutamate <=> ADP + Orthophosphate + beta-Citryl-L-glutamate (R10677, EC 6.3.1.17). Catalysed by beta-citrylglutamate/N-acetylaspartylglutamate synthase: Rimklb (127236141).
L-Alanine <=> Pyruvate. L-Alanine + 2-Oxoglutarate <=> Pyruvate + L-Glutamate (R00258, EC 2.6.1.2). Catalysed by alanine transaminase: Gpt (127225715), Gpt2 (127229932).
L-Alanine => Pyruvate. L-Alanine + Glyoxylate <=> Pyruvate + Glycine (R00369, EC 2.6.1.44). Catalysed by alanine-glyoxylate transaminase / (R)-3-amino-2-methylpropionate-pyruvate transaminase: Agxt2 (127220642); alanine-glyoxylate transaminase / serine-glyoxylate transaminase / serine-pyruvate transaminase: Agxt (127226633).
2-Oxosuccinamate => Oxaloacetate. 2-Oxosuccinamate + H2O <=> Oxaloacetate + Ammonia (R00348, EC 3.5.1.3). Catalysed by omega-amidase: Nit2.
L-Aspartate <=> Oxaloacetate. L-Aspartate + 2-Oxoglutarate <=> Oxaloacetate + L-Glutamate (R00355, EC 2.6.1.1). Catalysed by aspartate aminotransferase, cytoplasmic: Got1l1 (127220484), Got1 (127233283); aspartate aminotransferase, mitochondrial: Got2 (127234850).
L-Aspartate => Oxaloacetate. L-Aspartate + H2O + Oxygen <=> Oxaloacetate + Ammonia + Hydrogen peroxide (R00357, EC 1.4.3.2). Catalysed by L-amino-acid oxidase: Il4i1 (127213766), 127219242, 127225078.
D-Aspartate => Oxaloacetate. D-Aspartate + H2O + Oxygen <=> Oxaloacetate + Ammonia + Hydrogen peroxide (R00359, EC 1.4.3.1). Catalysed by D-aspartate oxidase: Ddo (127215160).
L-Asparagine => L-Aspartate. L-Asparagine + H2O <=> L-Aspartate + Ammonia (R00485, EC 3.5.1.1). Catalysed by L-asparaginase / beta-aspartyl-peptidase: Asrgl1 (127228834).
L-Aspartate => N-Acetyl-L-aspartate. Acetyl-CoA + L-Aspartate <=> CoA + N-Acetyl-L-aspartate (R00487, EC 2.3.1.17). Catalysed by aspartate N-acetyltransferase: Aspnat (127233645).
N-Acetyl-L-aspartate => L-Aspartate. N-Acetyl-L-aspartate + H2O <=> Acetate + L-Aspartate (R00488, EC 3.5.1.15). Catalysed by aspartoacylase: Aspa (127218938).
L-Aspartate <=> L-Asparagine. ATP + L-Aspartate + L-Glutamine + H2O <=> AMP + Diphosphate + L-Asparagine + L-Glutamate (R00578, EC 6.3.5.4). Catalysed by asparagine synthase (glutamine-hydrolysing): Asns (127216454).
L-Aspartate => N6-(1,2-Dicarboxyethyl)-AMP. GTP + IMP + L-Aspartate <=> GDP + Orthophosphate + N6-(1,2-Dicarboxyethyl)-AMP (R01135, EC 6.3.4.4). Catalysed by adenylosuccinate synthase: Adss2 (127223665), Adss1 (127231185).
N6-(1,2-Dicarboxyethyl)-AMP => Fumarate. N6-(1,2-Dicarboxyethyl)-AMP <=> Fumarate + AMP (R01083, EC 4.3.2.2). Catalysed by adenylosuccinate lyase: Adsl (127225823).
L-Aspartate => N-Carbamoyl-L-aspartate. Carbamoyl phosphate + L-Aspartate <=> Orthophosphate + N-Carbamoyl-L-aspartate (R01397, EC 2.1.3.2). Catalysed by carbamoyl-phosphate synthase / aspartate carbamoyltransferase / dihydroorotase: Cad.
L-Aspartate => N-(L-Arginino)succinate. ATP + L-Citrulline + L-Aspartate <=> AMP + Diphosphate + N-(L-Arginino)succinate (R01954, EC 6.3.4.5). Catalysed by argininosuccinate synthase: Ass1 (127222732).
N-(L-Arginino)succinate => Fumarate. N-(L-Arginino)succinate <=> Fumarate + L-Arginine (R01086, EC 4.3.2.1). Catalysed by argininosuccinate lyase: Asl (127236908).
N-Acetyl-L-aspartate => N-Acetylaspartylglutamate. ATP + N-Acetyl-L-aspartate + L-Glutamate <=> ADP + Orthophosphate + N-Acetylaspartylglutamate (R10678, EC 6.3.2.41, 6.3.2.42). Catalysed by beta-citrylglutamate/N-acetylaspartylglutamate synthase: Rimklb; N-acetylaspartylglutamate/N-acetylaspartylglutamylglutamate synthase: Rimkla (127225276).
N-Acetylaspartylglutamate => N-Acetyl-L-aspartate. N-Acetylaspartylglutamate + H2O <=> N-Acetyl-L-aspartate + L-Glutamate (R10687, EC 3.4.17.21). Catalysed by glutamate carboxypeptidase II (folate hydrolase 1): 127227228.
N-Acetylaspartylglutamate => N-Acetylaspartylglutamylglutamate. ATP + N-Acetylaspartylglutamate + L-Glutamate <=> ADP + Orthophosphate + N-Acetylaspartylglutamylglutamate (R10693, EC 6.3.2.42). Catalysed by N-acetylaspartylglutamate/N-acetylaspartylglutamylglutamate synthase: Rimkla.
N-Acetylaspartylglutamylglutamate => N-Acetylaspartylglutamate. N-Acetylaspartylglutamylglutamate + H2O <=> N-Acetylaspartylglutamate + L-Glutamate (R10688, EC 3.4.17.21). Catalysed by glutamate carboxypeptidase II (folate hydrolase 1): 127227228.

Modules complete in this genome:
GABA (gamma-Aminobutyrate) shunt (M00027)
